5-phospho-alpha-D-ribose 1-diphosphate biosynthesis in Furfurilactobacillus siliginis

Class: Metabolic intermediate biosynthesis. Proteins placed by automatic annotation (unreviewed entries).

Sub-pathway: 5-phospho-alpha-D-ribose 1-diphosphate from D-ribose 5-phosphate (route I)
Step 1 of 1: ribose-phosphate diphosphokinase (EC 2.7.6.1). Genes: prs (IV55_GL001652, A0A0R2L2P2), prs (IV55_GL001526, A0A0R2L303)
  D-ribose 5-phosphate + ATP = 5-phospho-alpha-D-ribose 1-diphosphate + AMP + H(+) [RHEA:15609]

Not placed at a step:
Member: phosphopentomutase (EC 5.4.2.7). Genes: deoB (IV55_GL001549, A0A0R2L396)
  2-deoxy-alpha-D-ribose 1-phosphate = 2-deoxy-D-ribose 5-phosphate [RHEA:27658]
  alpha-D-ribose 1-phosphate = D-ribose 5-phosphate [RHEA:18793]
